Lipoate biosynthesis in Bordetella petrii DSM 12804

Genome GCF_000067205.1 (Betaproteobacteria); 3 of 3 orthologous groups present.

- LipA, Lipoate synthase (COG0320; EC 2.8.1.8): BPET_RS24310 (WP_012251628.1, 332 aa)
- LipB, Lipoate-protein ligase B (COG0321; EC 2.3.1.181): BPET_RS24315 (WP_012251629.1, 213 aa)
- LplA, Lipoate-protein ligase A (COG0095; EC 6.3.1.20): BPET_RS12590 (WP_012249400.1, 259 aa)
